Organism: Ficedula albicollis. Proteins placed by automatic annotation (unreviewed entries).

Member: sphingomyelin phosphodiesterase (EC 3.1.4.12). Genes: SMPD3 (U3JZ70)
  a sphingomyelin + H2O = phosphocholine + an N-acylsphing-4-enine + H(+) [RHEA:19253]
  an N-(acyl)-sphingosylphosphocholine + H2O = an N-acyl-sphingoid base + phosphocholine + H(+) [RHEA:45300]
  1-O-octadecyl-sn-glycero-3-phosphocholine + H2O = 1-O-octadecyl-sn-glycerol + phosphocholine + H(+) [RHEA:39923]
  a sphingosylphosphocholine + H2O = a sphingoid base + phosphocholine + H(+) [RHEA:45296]
  1-hexadecanoyl-sn-glycero-3-phosphocholine + H2O = 1-hexadecanoyl-sn-glycerol + phosphocholine + H(+) [RHEA:41119]
  N-(hexadecanoyl)-sphing-4-enine-1-phosphocholine + H2O = N-hexadecanoylsphing-4-enine + phosphocholine + H(+) [RHEA:45644]
  N-(tetracosanoyl)-sphing-4-enine-1-phosphocholine + H2O = N-tetracosanoyl-sphing-4-enine + phosphocholine + H(+) [RHEA:45324]
  N-(15Z-tetracosenoyl)sphing-4-enine-1-phosphocholine + H2O = N-(15Z-tetracosenoyl)-sphing-4-enine + phosphocholine + H(+) [RHEA:45320]
Member: sphingomyelin phosphodiesterase (EC 3.1.4.12). Genes: SMPD3 (A0A803WF05)
  a sphingomyelin + H2O = phosphocholine + an N-acylsphing-4-enine + H(+) [RHEA:19253]
  N-(hexadecanoyl)-sphing-4-enine-1-phosphocholine + H2O = N-hexadecanoylsphing-4-enine + phosphocholine + H(+) [RHEA:45644]
Member: ceramidase (EC 3.5.1.23). Genes: ACER3 (U3JYN6), ACER1 (A0A803V5J5), ACER2 (A0A803VHB8)
  an N-acylsphing-4-enine + H2O = sphing-4-enine + a fatty acid [RHEA:20856]
  N-(9Z-octadecenoyl)-sphing-4-enine + H2O = sphing-4-enine + (9Z)-octadecenoate [RHEA:41299]
  an N-acylsphinganine + H2O = sphinganine + a fatty acid [RHEA:33551]
Member. Genes: CERS6 (U3JDC3), CERS5 (U3JHG1), CERS1 (U3K3T8), CERS4 (U3KBM2), LINS1 (A0A803VRX9)
  sphinganine + octadecanoyl-CoA = N-(octadecanoyl)-sphinganine + CoA + H(+) [RHEA:36547]
Member. Genes: UGCG (A0A803VEP9)
  UDP-alpha-D-xylose + an N-acylsphing-4-enine = a beta-D-xylosyl-(1<->1')-N-acylsphing-4-enine + UDP + H(+) [RHEA:70243]
  N-(9Z-octadecenoyl)-sphing-4-enine + UDP-alpha-D-xylose = beta-D-xylosyl-(1<->1')-N-(9Z-octadecenoyl)-sphing-4-enine + UDP + H(+) [RHEA:70247]
Other members. Genes: ENSFALG00000014421.2 (U3KJ32), ENSFALG00000014430.2 (U3KJ41)

Pathway: sphingolipid metabolism (lipid metabolism) in Ficedula albicollis.
